One subsystem of EMBL GEMs Alteromonas australica H 17, a genome-scale metabolic model of Alteromonas australica H 17: 14 reactions and 13 genes.
The model file names no subsystems; reactions are grouped by the subsystem or pathway that their identifiers have in BiGG, VMH, KEGG or MetaCyc, so a group may be only a fragment of its pathway.

- D-Glucose 6-phosphate + NADP+ <-> 6-phospho-D-glucono-1,5-lactone + H+ + NADPH in the cytosol. Glucose 6-phosphate dehydrogenase (EC 1.1.1.49), encoded by zwf [WP_044057365_1].
- 6-phospho-D-glucono-1,5-lactone + H2O -> 6-Phospho-D-gluconate + H+ in the cytosol. 6-phosphogluconolactonase (EC 3.1.1.31), encoded by pgl [WP_044057364_1].
- 6-Phospho-D-gluconate -> 2-Dehydro-3-deoxy-D-gluconate 6-phosphate + H2O in the cytosol. 6-phosphogluconate dehydratase (EC 4.2.1.12), encoded by edd [WP_044057363_1].
- 2-Dehydro-3-deoxy-D-gluconate 6-phosphate -> Glyceraldehyde 3-phosphate + Pyruvate in the cytosol. 2-dehydro-3-deoxy-phosphogluconate aldolase (EC 4.1.2.55), encoded by EP13_RS11200 [WP_044057361_1] or eda [WP_044058056_1].
- Glyceraldehyde 3-phosphate + Sedoheptulose 7-phosphate <-> D-Erythrose 4-phosphate + D-Fructose 6-phosphate in the cytosol. Transaldolase (EC 2.2.1.2), encoded by tal [WP_044057896_1].
- Sedoheptulose 1,7-bisphosphate <-> Dihydroxyacetone phosphate + D-Erythrose 4-phosphate in the cytosol. Sedoheptulose 1,7-bisphosphate D-glyceraldehyde-3-phosphate-lyase (EC 4.1.2.13), encoded by EP13_RS03980 [WP_044056129_1].
- D-Erythrose 4-phosphate + D-Xylulose 5-phosphate <-> D-Fructose 6-phosphate + Glyceraldehyde 3-phosphate in the cytosol. Transketolase (EC 2.2.1.1), encoded by tkt [WP_044056126_1].
- Alpha-D-Ribose 5-phosphate + D-Xylulose 5-phosphate <-> Glyceraldehyde 3-phosphate + Sedoheptulose 7-phosphate in the cytosol. Transketolase (EC 2.2.1.1), encoded by tkt [WP_044056126_1].
- ATP + Sedoheptulose 7-phosphate -> ADP + H+ + Sedoheptulose 1,7-bisphosphate in the cytosol. Phosphofructokinase (s7p) (EC 2.7.1.11), encoded by EP13_RS09555 [WP_044057094_1].
- 6-Phospho-D-gluconate + NADP+ -> CO2 + NADPH + D-Ribulose 5-phosphate in the cytosol. Phosphogluconate dehydrogenase (EC 1.1.1.44), encoded by gndA [WP_044447779_1].
- D-Ribulose 5-phosphate <-> D-Xylulose 5-phosphate in the cytosol. Ribulose 5-phosphate 3-epimerase (EC 5.1.3.1), encoded by rpe [WP_044055774_1].
- Alpha-D-Ribose 5-phosphate <-> D-Ribulose 5-phosphate in the cytosol. Ribose-5-phosphate isomerase (EC 5.3.1.6), encoded by rpiA [WP_044057791_1].
- D-Glucose 6-phosphate <-> Beta D glucose 6 phosphate in the cytosol. Glucose 6 phosphate isomerase (EC 5.3.1.9), encoded by pgi [WP_044057897_1].
- NADP+ + Beta D glucose 6 phosphate -> 6-phospho-D-glucono-1,5-lactone + H+ + NADPH in the cytosol. Beta-D-Glucose-6-phosphate NADP+ 1-oxoreductase (EC 1.1.1.49), encoded by zwf [WP_044057365_1].

Subsystem: Pentose phosphate pathway